Sucrose metabolism in Brenneria corticis

Class: Glycan biosynthesis. Proteins placed by automatic annotation (unreviewed entries).

Other members. Genes: DDT56_20745 (A0A2U1TNH1), DDT56_09730 (A0A2U1U3W1)
